DTDP-L-rhamnose biosynthesis in Clostridium acetobutylicum ATCC 824

Class: Carbohydrate biosynthesis. Proteins placed by automatic annotation (unreviewed entries).

Member: dTDP-4-dehydrorhamnose 3,5-epimerase (EC 5.1.3.13). Genes: CA_C2331 (Q97GN5)
  dTDP-4-dehydro-6-deoxy-alpha-D-glucose = dTDP-4-dehydro-beta-L-rhamnose [RHEA:16969]
Other members. Genes: CA_C2315 (Q97GQ1), CA_P0122 (Q97TH9)
